XMP biosynthesis via salvage pathway in Morganella psychrotolerans

Class: Purine metabolism. Proteins placed by automatic annotation (unreviewed entries).

Sub-pathway: XMP from xanthine
Step 1 of 1: xanthine phosphoribosyltransferase (EC 2.4.2.22); hypoxanthine phosphoribosyltransferase (EC 2.4.2.8). Genes: gpt (AYY18_07920, A0A1B8HAI5)
  XMP + diphosphate = xanthine + 5-phospho-alpha-D-ribose 1-diphosphate [RHEA:10800]
  IMP + diphosphate = hypoxanthine + 5-phospho-alpha-D-ribose 1-diphosphate [RHEA:17973]
  GMP + diphosphate = guanine + 5-phospho-alpha-D-ribose 1-diphosphate [RHEA:25424]
